Pentose phosphate pathway in Trypanosoma cruzi marinkellei

Class: Carbohydrate degradation. Proteins placed by automatic annotation (unreviewed entries).

Sub-pathway: D-glyceraldehyde 3-phosphate and beta-D-fructose 6-phosphate from D-ribose 5-phosphate and D-xylulose 5-phosphate (non-oxidative stage)
Step 2 of 3: transaldolase (EC 2.2.1.2). Genes: MOQ_010286 (K2MUJ0)
  D-sedoheptulose 7-phosphate + D-glyceraldehyde 3-phosphate = D-erythrose 4-phosphate + beta-D-fructose 6-phosphate [RHEA:17053]

Sub-pathway: D-ribulose 5-phosphate from D-glucose 6-phosphate (oxidative stage)
Step 3 of 3: phosphogluconate dehydrogenase (NADP(+)-dependent, decarboxylating) (EC 1.1.1.44). Genes: MOQ_004441 (K2NA16)
  6-phospho-D-gluconate + NADP(+) = D-ribulose 5-phosphate + CO2 + NADPH [RHEA:10116]
